Organism: Brassica napus

Inferred computationally, by protein orthology, from the curated rice pathway; names of forms and residue numbers follow that pathway's proteins.

Steps in order:

Step 1. Mannokinase
Inputs: Man + ATP
Outputs: Man6P + ADP
Location: cytosol
Catalysed by: Homologues of hexokinase 3 (LOC_OS01G71320), mannokinase activity (EC 2.7.1.7)
Where:
  Man = D-mannopyranose
  Man6P = D-mannopyranose 6-phosphate(2-)
  Homologues of hexokinase 3 (LOC_OS01G71320) = any of LOC106425081, LOC125575126, GSBRNA2T00063370001, GSBRNA2T00043321001, GSBRNA2T00072069001, GSBRNA2T00116356001, GSBRNA2T00029499001, GSBRNA2T00081329001, GSBRNA2T00124203001
Leads to: step 2
Leads on, in another pathway, to: Conversion of M6P to M1P; Conversion of F6P to M6P

Step 2. mannose-6-phosphate->fructose-6-phosphate
Inputs: Man6P
Outputs: Fru(6)P
Location: cytosol
Where:
  Fru(6)P = beta-D-fructofuranose 6-phosphate(2-)
Follows, from another pathway: Conversion of G6P to F6P

Participating genes (9): GSBRNA2T00029499001, GSBRNA2T00043321001, GSBRNA2T00063370001, GSBRNA2T00072069001, GSBRNA2T00081329001, GSBRNA2T00116356001, GSBRNA2T00124203001, LOC106425081, LOC125575126

Pathway: Mannose degradation
Plant Reactome R-BNA-1119595; GO: mannose catabolic process (GO:0019309)

Part of: Carbohydrate metabolism